A KEGG organism pathway
Organism: Phascolarctobacterium faecium (Prokaryotes > Bacteria > other Bacillota > Phascolarctobacterium)
Projected from a reference pathway through KEGG orthologs, so not all of it need apply to this organism.

[Reactions]
- L-Tyrosine <=> 3-(4-Hydroxyphenyl)pyruvate. L-Tyrosine + 2-Oxoglutarate <=> 3-(4-Hydroxyphenyl)pyruvate + L-Glutamate (R00734, EC 2.6.1.1, 2.6.1.9). Catalysed by aspartate aminotransferase: aspC_1 (PFJ30894_01276), PFJ30894_01510; histidinol-phosphate aminotransferase: hisC2 (PFJ30894_00666).
- Prephenate => 3-(4-Hydroxyphenyl)pyruvate. Prephenate + NAD+ <=> 3-(4-Hydroxyphenyl)pyruvate + CO2 + NADH + H+ (R01728, EC 1.3.1.12). Catalysed by prephenate dehydrogenase: tyrA (PFJ30894_00972).

The pathway described above: Novobiocin biosynthesis - Phascolarctobacterium faecium
KEGG pathway pfac00401
Class: Metabolism > Biosynthesis of other secondary metabolites
